Pathway: Bacterial chemotaxis - Paenisporosarcina cavernae
KEGG pathway paek02030
Organism: Paenisporosarcina cavernae (Prokaryotes > Bacteria > Bacilli > Paenisporosarcina)
Genes are placed on KEGG's reference pathway by orthology. The organism may not use every step.
Only part of this genome's gene assignments is listed here.
Class: Cellular Processes > Cell motility

Interactions and regulation (reference wiring, genes placed by orthology)
- Key: -> activation, -| inhibition, => induced expression, =| repressed expression, --- binding, -+- dissociation, ..> indirect effect, -/- lost interaction, ... state change.
- D3873_04975 [cheD] -> D3873_03405 [mcp]
- D3873_03405 [mcp] -> D3873_04965 [cheW]
- D3873_05635 [cheR] -> D3873_03405 [mcp] (methylation, inhibition)
- the complex of fliY + fliM + fliG ..> the complex of motA + motB

Genes
- D3873_05635: protein-glutamate O-methyltransferase CheR [K00575; EC 2.1.1.80]
- fliG (D3873_04845): flagellar motor switch protein FliG [K02410]
- fliM (D3873_04900): flagellar motor switch protein FliM [K02416]
- fliY (D3873_04905): flagellar motor switch protein FliN [K02417]
- motA (D3873_10450): chemotaxis protein MotA [K02556]
- motB (D3873_10445): chemotaxis protein MotB [K02557]
- D3873_03405: hypothetical protein [K03406]
- D3873_04965: chemotaxis protein CheW [K03408]
- D3873_04975: chemotaxis protein CheD [K03411; EC 3.5.1.44]
